MapMan bin: Lipid metabolism > lipid degradation > glycerol metabolism > NAD-dependent glycerol-3-phosphate dehydrogenase
Species: Setaria italica
Database: MapMan bin assignment (PLAZA 5.0)
Identifier: 5.7.4.3
Parent bin: Lipid metabolism > lipid degradation > glycerol metabolism

Genes assigned to this bin (5):
- Seita.3G193000
- Seita.5G350600
- Seita.5G447400
- Seita.7G204100
- Seita.9G556000
